A KEGG organism pathway
Organism: Curtobacterium citreum (Prokaryotes > Bacteria > Actinomycetota > Curtobacterium)
The steps and any description are KEGG's general ones. This genome's genes are matched to them by orthology.

Genes
  QPK07_04555: ATP-dependent DNA helicase [K03657; EC 5.6.2.4]
  QPK07_04570: ATP-dependent helicase [K03657; EC 5.6.2.4]
  QPK07_15240: 3'-5' exonuclease [K03657; EC 5.6.2.4]
  xseA (QPK07_04065): exodeoxyribonuclease VII large subunit [K03601; EC 3.1.11.6]
  QPK07_04060: exodeoxyribonuclease VII small subunit [K03602; EC 3.1.11.6]
  QPK07_05010: single-stranded DNA-binding protein [K03111]
  QPK07_16825: single-stranded DNA-binding protein [K03111]
  dnaE (QPK07_06700): DNA polymerase III subunit alpha [K02337; EC 2.7.7.7]
  dnaN (QPK07_00010): DNA polymerase III subunit beta [K02338; EC 2.7.7.7]
  QPK07_11220: DNA polymerase III subunit gamma and tau [K02343; EC 2.7.7.7]
  QPK07_06830: DNA polymerase III subunit delta [K02340; EC 2.7.7.7]
  QPK07_11095: DNA polymerase III subunit delta' [K02341; EC 2.7.7.7]
  QPK07_04180: exonuclease domain-containing protein [K02342; EC 2.7.7.7]
  QPK07_06090: exonuclease domain-containing protein [K02342; EC 2.7.7.7]
  QPK07_08695: 3'-5' exonuclease [K02342; EC 2.7.7.7]
  ligA (QPK07_04710): NAD-dependent DNA ligase LigA [K01972; EC 6.5.1.2]

This pathway is Mismatch repair - Curtobacterium citreum.
KEGG pathway ccit03430
Class: Genetic Information Processing > Replication and repair
